DTTP biosynthesis in Paraburkholderia piptadeniae

Class: Pyrimidine metabolism. Proteins placed by automatic annotation (unreviewed entries).

Member: thymidylate synthase (EC 2.1.1.45). Genes: thyA (BN2476_760015, A0A1N7SS07)
  dUMP + (6R)-5,10-methylene-5,6,7,8-tetrahydrofolate = 7,8-dihydrofolate + dTMP [RHEA:12104]
